Organism: Chondrus crispus
Source: MapMan bin assignment (Mercator4 X4, Ensembl Plants 39)

Genes assigned to this bin (2):
- CHC_T00000526001 (hypothetical protein)
- CHC_T00005119001 (hypothetical protein)

MapMan bin: DNA damage response > DNA repair mechanisms > base excision repair (BER) > apurinic/apyrimidinic (AP) endonuclease activities > ARP AP-endonuclease
Identifier: 14.5.2.10.3
Parent bin: DNA damage response > DNA repair mechanisms > base excision repair (BER) > apurinic/apyrimidinic (AP) endonuclease activities
